Pathway: Purine metabolism - Amphiura filiformis
KEGG pathway afil00230
Organism: Amphiura filiformis (Eukaryotes > Animals > other Deuterostomes > Echinoderms)
The steps and any description are KEGG's general ones. This genome's genes are matched to them by orthology.
Only part of this genome's gene assignments is listed here.
Class: Metabolism > Nucleotide metabolism

De novo purine biosynthesis, PRPP + glutamine => IMP (module M00048, complete in this genome)
(1) 5-Phospho-alpha-D-ribose 1-diphosphate + L-Glutamine => 5-Phosphoribosylamine. 5-Phosphoribosylamine + Diphosphate + L-Glutamate <=> L-Glutamine + 5-Phospho-alpha-D-ribose 1-diphosphate + H2O (R01072, EC 2.4.2.14). Catalysed by amidophosphoribosyltransferase: 140160863.
(2) 5-Phosphoribosylamine => 5'-Phosphoribosylglycinamide. ATP + 5-Phosphoribosylamine + Glycine <=> ADP + Orthophosphate + 5'-Phosphoribosylglycinamide (R04144, EC 6.3.4.13). Catalysed by phosphoribosylamine--glycine ligase / phosphoribosylglycinamide formyltransferase / phosphoribosylformylglycinamidine cyclo-ligase: 140156921.
(3) 5'-Phosphoribosylglycinamide => 5'-Phosphoribosyl-N-formylglycinamide. 10-Formyltetrahydrofolate + 5'-Phosphoribosylglycinamide <=> Tetrahydrofolate + 5'-Phosphoribosyl-N-formylglycinamide (R04325, EC 2.1.2.2). Catalysed by phosphoribosylamine--glycine ligase / phosphoribosylglycinamide formyltransferase / phosphoribosylformylglycinamidine cyclo-ligase: 140156921.
(4) 5'-Phosphoribosyl-N-formylglycinamide => 2-(Formamido)-N1-(5'-phosphoribosyl)acetamidine. ATP + 5'-Phosphoribosyl-N-formylglycinamide + L-Glutamine + H2O <=> ADP + Orthophosphate + 2-(Formamido)-N1-(5'-phosphoribosyl)acetamidine + L-Glutamate (R04463, EC 6.3.5.3). Catalysed by phosphoribosylformylglycinamidine synthase: 140161327.
(5) 2-(Formamido)-N1-(5'-phosphoribosyl)acetamidine => Aminoimidazole ribotide. ATP + 2-(Formamido)-N1-(5'-phosphoribosyl)acetamidine <=> ADP + Orthophosphate + Aminoimidazole ribotide (R04208, EC 6.3.3.1). Catalysed by phosphoribosylamine--glycine ligase / phosphoribosylglycinamide formyltransferase / phosphoribosylformylglycinamidine cyclo-ligase: 140156921.
(6) Aminoimidazole ribotide => 5-Carboxyamino-1-(5-phospho-D-ribosyl)imidazole. Reaction R07404.
(7) 5-Carboxyamino-1-(5-phospho-D-ribosyl)imidazole <=> 1-(5-Phospho-D-ribosyl)-5-amino-4-imidazolecarboxylate. Reaction R07405.
Alternative to steps 6-7: Aminoimidazole ribotide <=> 1-(5-Phospho-D-ribosyl)-5-amino-4-imidazolecarboxylate. 1-(5-Phospho-D-ribosyl)-5-amino-4-imidazolecarboxylate <=> Aminoimidazole ribotide + CO2 (R04209, EC 4.1.1.21). Catalysed by phosphoribosylaminoimidazole carboxylase / phosphoribosylaminoimidazole-succinocarboxamide synthase: 140160865.
(8) 1-(5-Phospho-D-ribosyl)-5-amino-4-imidazolecarboxylate <=> 1-(5'-Phosphoribosyl)-5-amino-4-(N-succinocarboxamide)-imidazole. ATP + 1-(5-Phospho-D-ribosyl)-5-amino-4-imidazolecarboxylate + L-Aspartate <=> ADP + Orthophosphate + 1-(5'-Phosphoribosyl)-5-amino-4-(N-succinocarboxamide)-imidazole (R04591, EC 6.3.2.6). Catalysed by phosphoribosylaminoimidazole carboxylase / phosphoribosylaminoimidazole-succinocarboxamide synthase: 140160865.
(9) 1-(5'-Phosphoribosyl)-5-amino-4-(N-succinocarboxamide)-imidazole <=> 1-(5'-Phosphoribosyl)-5-amino-4-imidazolecarboxamide. 1-(5'-Phosphoribosyl)-5-amino-4-(N-succinocarboxamide)-imidazole <=> Fumarate + 1-(5'-Phosphoribosyl)-5-amino-4-imidazolecarboxamide (R04559, EC 4.3.2.2). Catalysed by adenylosuccinate lyase: 140156743.
(10) 1-(5'-Phosphoribosyl)-5-amino-4-imidazolecarboxamide => 1-(5'-Phosphoribosyl)-5-formamido-4-imidazolecarboxamide. 10-Formyltetrahydrofolate + 1-(5'-Phosphoribosyl)-5-amino-4-imidazolecarboxamide <=> Tetrahydrofolate + 1-(5'-Phosphoribosyl)-5-formamido-4-imidazolecarboxamide (R04560, EC 2.1.2.3). Catalysed by phosphoribosylaminoimidazolecarboxamide formyltransferase / IMP cyclohydrolase: 140153582.
(11) 1-(5'-Phosphoribosyl)-5-formamido-4-imidazolecarboxamide <=> IMP. IMP + H2O <=> 1-(5'-Phosphoribosyl)-5-formamido-4-imidazolecarboxamide (R01127, EC 3.5.4.10). Catalysed by phosphoribosylaminoimidazolecarboxamide formyltransferase / IMP cyclohydrolase: 140153582.

Adenine ribonucleotide biosynthesis, IMP => ADP,ATP (module M00049, complete in this genome)
(1) IMP => N6-(1,2-Dicarboxyethyl)-AMP. GTP + IMP + L-Aspartate <=> GDP + Orthophosphate + N6-(1,2-Dicarboxyethyl)-AMP (R01135, EC 6.3.4.4). Catalysed by adenylosuccinate synthase: 140146522.
(2) N6-(1,2-Dicarboxyethyl)-AMP => AMP. N6-(1,2-Dicarboxyethyl)-AMP <=> Fumarate + AMP (R01083, EC 4.3.2.2). Catalysed by adenylosuccinate lyase: 140156743.
(3) AMP <=> ADP. ATP + AMP <=> 2 ADP (R00127, EC 2.7.4.3). Catalysed by adenylate kinase: 140137014; adenylate kinase: 140158644; adenylate/nucleoside-diphosphate kinase: 140156483. Alternatively: Nucleoside triphosphate + AMP <=> NDP + ADP (R00333, EC 2.7.4.10). Catalysed by nucleoside-triphosphate--adenylate kinase: 140140880.
(4) ADP <=> ATP. ATP + NDP <=> ADP + Nucleoside triphosphate (R00331, EC 2.7.4.6). Catalysed by nucleoside-diphosphate kinase: 140143843, 140160658, 140170113; adenylate/nucleoside-diphosphate kinase: 140156483.

Guanine ribonucleotide biosynthesis, IMP => GDP,GTP (module M00050, complete in this genome)
(1) IMP => Xanthosine 5'-phosphate. IMP + NAD+ + H2O <=> Xanthosine 5'-phosphate + NADH + H+ (R01130, EC 1.1.1.205). Catalysed by IMP dehydrogenase: 140148527.
(2) Xanthosine 5'-phosphate => GMP. ATP + Xanthosine 5'-phosphate + Ammonia <=> AMP + Diphosphate + GMP (R01230, EC 6.3.5.2). Catalysed by GMP synthase (glutamine-hydrolysing): 140160993. Alternatively: ATP + Xanthosine 5'-phosphate + L-Glutamine + H2O <=> AMP + Diphosphate + GMP + L-Glutamate (R01231, EC 6.3.5.2). Catalysed by GMP synthase (glutamine-hydrolysing): 140160993.
(3) GMP <=> GDP. ATP + GMP <=> ADP + GDP (R00332, EC 2.7.4.8). Catalysed by guanylate kinase: 140167983.
(4) GDP <=> GTP. ATP + GDP <=> ADP + GTP (R00330, EC 2.7.4.6). Catalysed by nucleoside-diphosphate kinase: 140143843, 140160658, 140170113; adenylate/nucleoside-diphosphate kinase: 140156483.

Adenine ribonucleotide degradation, AMP => Urate (module M00958, partly present)
(1) AMP => IMP. AMP + H2O <=> IMP + Ammonia (R00181, EC 3.5.4.6). Catalysed by AMP deaminase: 140170088.
(2) IMP => Inosine. IMP + H2O <=> Inosine + Orthophosphate (R01126, EC 3.1.3.5). Catalysed by 5'-nucleotidase: 140146773; 5'-nucleotidase: 140136281, 140141455, 140142575, 140143465, 140143534, 140162950, 140172787.
(3) From the substrate of step 1: AMP => Adenosine. AMP + H2O <=> Adenosine + Orthophosphate (R00183, EC 3.1.3.5). Catalysed by 5'-nucleotidase: 140146773; 5'-nucleotidase: 140136281, 140141455, 140142575, 140143465, 140143534, 140162950, 140172787.
(4) Adenosine => Inosine. Adenosine + H2O <=> Inosine + Ammonia (R01560, EC 3.5.4.4). Catalysed by adenosine deaminase CECR1: 140154675, 140157921.
(5) Inosine <=> Hypoxanthine. Reaction R01863.
(6) Hypoxanthine => Xanthine. Hypoxanthine + NAD+ + H2O <=> Xanthine + NADH + H+ (R01768, EC 1.17.1.4). Catalysed by xanthine dehydrogenase/oxidase: 140149659, 140150098, 140167845, 140168668. Alternatively: Hypoxanthine + Oxygen + H2O <=> Xanthine + Hydrogen peroxide (R01769, EC 1.17.3.2). Catalysed by xanthine dehydrogenase/oxidase: 140149659, 140150098, 140167845, 140168668.
(7) Xanthine => Urate. Xanthine + NAD+ + H2O <=> Urate + NADH + H+ (R02103, EC 1.17.1.4). Catalysed by xanthine dehydrogenase/oxidase: 140149659, 140150098, 140167845, 140168668. Alternatively: Xanthine + H2O + Oxygen <=> Urate + Hydrogen peroxide (R02107, EC 1.17.3.2). Catalysed by xanthine dehydrogenase/oxidase: 140149659, 140150098, 140167845, 140168668.

Purine degradation, xanthine => urea (module M00546, partly present)
(1) Xanthine => Urate. Reaction R02103 (140149659, 140150098, 140167845, 140168668), as in step 7 of module M00958. Alternatively: Reaction R02107 (140149659, 140150098, 140167845, 140168668), as in step 7 of module M00958.
(2) Urate => 5-Hydroxyisourate. Urate + Oxygen + H2O <=> 5-Hydroxyisourate + Hydrogen peroxide (R02106, EC 1.7.3.3). Catalysed by urate oxidase: 140166567.
(3) 5-Hydroxyisourate => 5-Hydroxy-2-oxo-4-ureido-2,5-dihydro-1H-imidazole-5-carboxylate. 5-Hydroxyisourate + H2O <=> 5-Hydroxy-2-oxo-4-ureido-2,5-dihydro-1H-imidazole-5-carboxylate (R06601, EC 3.5.2.17). Catalysed by 5-hydroxyisourate hydrolase: 140160719.
(4) 5-Hydroxy-2-oxo-4-ureido-2,5-dihydro-1H-imidazole-5-carboxylate => (S)-Allantoin. Reaction R06604.
(5) (S)-Allantoin <=> Allantoate. Reaction R02425.
(6) Allantoate <=> Urea. Allantoate + H2O <=> (S)-Ureidoglycolate + Urea (R02422, EC 3.5.3.4). Catalysed by allantoicase: 140148770.

Deoxyribonucleotide biosynthesis, ADP/GDP/CDP/UDP => dATP/dGTP/dCTP/dUTP (module M00053, partly present)
(1) ADP => dADP. dADP + Thioredoxin disulfide + H2O <=> Thioredoxin + ADP (R02017, EC 1.17.4.1). Catalysed by ribonucleoside-diphosphate reductase subunit M1: 140161179.
(2) dADP <=> dATP. ATP + dADP <=> ADP + dATP (R01137, EC 2.7.4.6). Catalysed by nucleoside-diphosphate kinase: 140143843, 140160658, 140170113; adenylate/nucleoside-diphosphate kinase: 140156483.
(3) New starting compound: GDP => dGDP. dGDP + Thioredoxin disulfide + H2O <=> GDP + Thioredoxin (R02019, EC 1.17.4.1). Catalysed by ribonucleoside-diphosphate reductase subunit M1: 140161179.
(4) dGDP <=> dGTP. ATP + dGDP <=> ADP + dGTP (R01857, EC 2.7.4.6). Catalysed by nucleoside-diphosphate kinase: 140143843, 140160658, 140170113; adenylate/nucleoside-diphosphate kinase: 140156483.
(5) New starting compound: CDP => dCDP. dCDP + Thioredoxin disulfide + H2O <=> Thioredoxin + CDP (R02024, EC 1.17.4.1). Catalysed by ribonucleoside-diphosphate reductase subunit M1: 140161179.
(6) dCDP => dCTP. ATP + dCDP <=> ADP + dCTP (R02326, EC 2.7.4.6). Catalysed by nucleoside-diphosphate kinase: 140143843, 140160658, 140170113; adenylate/nucleoside-diphosphate kinase: 140156483.
(7) New starting compound: UDP => dUDP. dUDP + Thioredoxin disulfide + H2O <=> Thioredoxin + UDP (R02018, EC 1.17.4.1). Catalysed by ribonucleoside-diphosphate reductase subunit M1: 140161179.
(8) dUDP => dUTP. ATP + dUDP <=> ADP + dUTP (R02331, EC 2.7.4.6). Catalysed by nucleoside-diphosphate kinase: 140143843, 140160658, 140170113; adenylate/nucleoside-diphosphate kinase: 140156483.

Guanine ribonucleotide degradation, GMP => Urate (module M00959, partly present)
(1) GMP => Guanosine. GMP + H2O <=> Guanosine + Orthophosphate (R01227, EC 3.1.3.5). Catalysed by 5'-nucleotidase: 140146773; 5'-nucleotidase: 140136281, 140141455, 140142575, 140143465, 140143534, 140162950, 140172787.
(2) Guanosine <=> Guanine. Reaction R02147.
(3) Guanine => Xanthine. Guanine + H2O <=> Xanthine + Ammonia (R01676, EC 3.5.4.3). Catalysed by guanine deaminase: 140139393.
(4) Xanthine => Urate. Reaction R02103 (140149659, 140150098, 140167845, 140168668), as in step 7 of module M00958. Alternatively: Reaction R02107 (140149659, 140150098, 140167845, 140168668), as in step 7 of module M00958.

Further reactions
D-Ribose 5-phosphate => 5-Phospho-alpha-D-ribose 1-diphosphate. ATP + D-Ribose 5-phosphate <=> AMP + 5-Phospho-alpha-D-ribose 1-diphosphate (R01049, EC 2.7.6.1). Catalysed by ribose-phosphate pyrophosphokinase: 140160981.
1-(5'-Phosphoribosyl)-5-amino-4-imidazolecarboxamide <=> 5-Amino-4-imidazolecarboxyamide. 1-(5'-Phosphoribosyl)-5-amino-4-imidazolecarboxamide + Diphosphate <=> 5-Amino-4-imidazolecarboxyamide + 5-Phospho-alpha-D-ribose 1-diphosphate (R04378, EC 2.4.2.7). Catalysed by adenine phosphoribosyltransferase: 140160540.
Hypoxanthine => IMP. IMP + Diphosphate <=> Hypoxanthine + 5-Phospho-alpha-D-ribose 1-diphosphate (R01132, EC 2.4.2.8). Catalysed by hypoxanthine phosphoribosyltransferase: 140162688.
dAMP <=> dADP. ATP + dAMP <=> ADP + dADP (R01547, EC 2.7.4.3). Catalysed by adenylate kinase: 140137014; adenylate kinase: 140158644; adenylate/nucleoside-diphosphate kinase: 140156483.
dAMP <=> Deoxyadenosine. dAMP + H2O <=> Deoxyadenosine + Orthophosphate (R02088, EC 3.1.3.5, 3.1.3.89). Catalysed by 5'-nucleotidase: 140146773; 5'-deoxynucleotidase: 140151114; 5'-nucleotidase: 140136281, 140141455, 140142575, 140143465, 140143534, 140162950, 140172787.
Deoxyadenosine => Deoxyinosine. Deoxyadenosine + H2O <=> Deoxyinosine + Ammonia (R02556, EC 3.5.4.4). Catalysed by adenosine deaminase CECR1: 140154675, 140157921.
Adenine => 8-Hydroxyadenine. Adenine + NAD+ + H2O <=> 8-Hydroxyadenine + NADH + H+ (R12987, EC 1.17.1.4). Catalysed by xanthine dehydrogenase/oxidase: 140149659, 140150098, 140167845, 140168668.
8-Hydroxyadenine => 2,8-Dihydroxyadenine. 8-Hydroxyadenine + NAD+ + H2O <=> 2,8-Dihydroxyadenine + NADH + H+ (R12988, EC 1.17.1.4). Catalysed by xanthine dehydrogenase/oxidase: 140149659, 140150098, 140167845, 140168668.
8-Hydroxyadenine => 2,8-Dihydroxyadenine. 8-Hydroxyadenine + H2O + Oxygen <=> 2,8-Dihydroxyadenine + Hydrogen peroxide (R12990, EC 1.17.3.2). Catalysed by xanthine dehydrogenase/oxidase: 140149659, 140150098, 140167845, 140168668.
Adenine => 8-Hydroxyadenine. Adenine + H2O + Oxygen <=> 8-Hydroxyadenine + Hydrogen peroxide (R12989, EC 1.17.3.2). Catalysed by xanthine dehydrogenase/oxidase: 140149659, 140150098, 140167845, 140168668.
AMP <=> Adenine. AMP + Diphosphate <=> Adenine + 5-Phospho-alpha-D-ribose 1-diphosphate (R00190, EC 2.4.2.7). Catalysed by adenine phosphoribosyltransferase: 140160540.
Xanthine => Xanthosine 5'-phosphate. Xanthosine 5'-phosphate + Diphosphate <=> Xanthine + 5-Phospho-alpha-D-ribose 1-diphosphate (R02142, EC 2.4.2.8). Catalysed by hypoxanthine phosphoribosyltransferase: 140162688.
Xanthosine 5'-phosphate => Xanthosine. Xanthosine 5'-phosphate + H2O <=> Xanthosine + Orthophosphate (R02719, EC 3.1.3.5). Catalysed by 5'-nucleotidase: 140146773; 5'-nucleotidase: 140136281, 140141455, 140142575, 140143465, 140143534, 140162950, 140172787.
Urea => HCO3- + Ammonia. Urea + 2 H2O <=> HCO3- + 2 Ammonia (R13420, EC 3.5.1.5). Catalysed by urease: 140160762.
P1,P4-Bis(5'-adenosyl)tetraphosphate => ATP. P1,P4-Bis(5'-adenosyl)tetraphosphate + H2O <=> ATP + AMP (R00184, EC 3.6.1.17). Catalysed by bis(5'-nucleosidyl)-tetraphosphatase: 140159630.
ATP => AMP. ATP + H2O <=> AMP + Diphosphate (R00087, EC 3.6.1.9). Catalysed by ectonucleotide pyrophosphatase/phosphodiesterase family member 1/3: 140166360.
ATP => 3',5'-Cyclic AMP. ATP <=> 3',5'-Cyclic AMP + Diphosphate (R00089, EC 4.6.1.1). Catalysed by adenylate cyclase 2: 140136295; adenylate cyclase 3: 140162638; adenylate cyclase 5: 140151182; adenylate cyclase 8: 140162636.
3',5'-Cyclic AMP => AMP. 3',5'-Cyclic AMP + H2O <=> AMP (R00191, EC 3.1.4.17, 3.1.4.53). Catalysed by cAMP-specific phosphodiesterase 4: 140162964; calcium/calmodulin-dependent 3',5'-cyclic nucleotide phosphodiesterase: 140155734; cGMP-dependent 3',5'-cyclic phosphodiesterase: 140161362; high affinity cAMP-specific 3',5'-cyclic phosphodiesterase 7: 140166269; high affinity cAMP-specific and IBMX-insensitive 3',5'-cyclic phosphodiesterase 8: 140171873; cAMP and cAMP-inhibited cGMP 3',5'-cyclic phosphodiesterase 10: 140139602; cGMP-inhibited 3',5'-cyclic phosphodiesterase A: 140166388.
GMP => IMP. IMP + Ammonia + NADP+ <=> GMP + NADPH + H+ (R01134, EC 1.7.1.7). Catalysed by GMP reductase: 140135965.
Guanine => GMP. GMP + Diphosphate <=> Guanine + 5-Phospho-alpha-D-ribose 1-diphosphate (R01229, EC 2.4.2.8). Catalysed by hypoxanthine phosphoribosyltransferase: 140162688.
GDP => GMP. GDP + H2O <=> GMP + Orthophosphate (R00328, EC 3.6.1.6). Catalysed by ectonucleoside triphosphate diphosphohydrolase 4: 140162860.
dGTP => dGMP. dGTP + H2O <=> dGMP + Diphosphate (R01855, EC 3.6.1.-). Catalysed by XTP/dITP diphosphohydrolase: 140139789.
dGMP <=> Deoxyguanosine. dGMP + H2O <=> Deoxyguanosine + Orthophosphate (R01968, EC 3.1.3.5, 3.1.3.89). Catalysed by 5'-nucleotidase: 140146773; 5'-deoxynucleotidase: 140151114; 5'-nucleotidase: 140136281, 140141455, 140142575, 140143465, 140143534, 140162950, 140172787.
dGMP <=> dGDP. ATP + dGMP <=> ADP + dGDP (R02090, EC 2.7.4.8). Catalysed by guanylate kinase: 140167983.
N6-Succino-2-amino-2'-deoxyadenylate => dZMP. N6-Succino-2-amino-2'-deoxyadenylate <=> dZMP + Fumarate (R12851, EC 4.3.2.2). Catalysed by adenylosuccinate lyase: 140156743.
dZMP => dZDP. dZMP + ATP <=> dZDP + ADP (R12852, EC 2.7.4.8). Catalysed by guanylate kinase: 140167983.
dZDP => dZTP. dZDP + ATP <=> dZTP + ADP (R12853, EC 2.7.4.6). Catalysed by nucleoside-diphosphate kinase: 140143843, 140160658, 140170113.
GTP => GMP. GTP + H2O <=> GMP + Diphosphate (R00426, EC 3.6.1.9). Catalysed by ectonucleotide pyrophosphatase/phosphodiesterase family member 1/3: 140166360.
Guanosine 3',5'-bis(diphosphate) <=> GDP. Guanosine 3',5'-bis(diphosphate) + H2O <=> GDP + Diphosphate (R00336, EC 3.1.7.2). Catalysed by guanosine-3',5'-bis(diphosphate) 3'-pyrophosphohydrolase: 140142452.
GTP => 3',5'-Cyclic GMP. GTP <=> 3',5'-Cyclic GMP + Diphosphate (R00434, EC 4.6.1.1, 4.6.1.2). Catalysed by guanylate cyclase, other: 140168330; adenylate cyclase 2: 140136295; adenylate cyclase 3: 140162638; adenylate cyclase 5: 140151182; adenylate cyclase 8: 140162636; guanylate cyclase soluble subunit alpha: 140160799; guanylate cyclase soluble subunit beta: 140154483; atrial natriuretic peptide receptor 1: 140142396, 140143411, 140143412, 140143414, 140150549, 140168400, 140170843; atrial natriuretic peptide receptor 2: 140140650.
3',5'-Cyclic GMP => GMP. 3',5'-Cyclic GMP + H2O <=> GMP (R01234, EC 3.1.4.17, 3.1.4.35). Catalysed by calcium/calmodulin-dependent 3',5'-cyclic nucleotide phosphodiesterase: 140155734; retinal rod rhodopsin-sensitive cGMP 3',5'-cyclic phosphodiesterase subunit delta: 140152450; high affinity cGMP-specific 3',5'-cyclic phosphodiesterase 9: 140170046; cGMP-dependent 3',5'-cyclic phosphodiesterase: 140161362; cAMP and cAMP-inhibited cGMP 3',5'-cyclic phosphodiesterase 10: 140139602; cGMP-inhibited 3',5'-cyclic phosphodiesterase A: 140166388.
GTP => P1,P4-Bis(5'-guanosyl) tetraphosphate. P1,P4-Bis(5'-guanosyl) tetraphosphate + H2O <=> GTP + GMP (R01232, EC 3.6.1.17). Catalysed by bis(5'-nucleosidyl)-tetraphosphatase: 140159630.
P1,P3-Bis(5'-adenosyl) triphosphate => ADP. P1,P3-Bis(5'-adenosyl) triphosphate + H2O <=> ADP + AMP (R00187, EC 3.6.1.29). Catalysed by bis(5'-adenosyl)-triphosphatase: 140148464.
IDP <=> ITP. ATP + IDP <=> ADP + ITP (R00722, EC 2.7.4.6). Catalysed by nucleoside-diphosphate kinase: 140143843, 140160658, 140170113; adenylate/nucleoside-diphosphate kinase: 140156483.
ITP => IMP. ITP + H2O <=> IMP + Diphosphate (R00720, EC 3.6.1.66). Catalysed by XTP/dITP diphosphohydrolase: 140139789.
IDP => IMP. IDP + H2O <=> IMP + Orthophosphate (R00961, EC 3.6.1.6). Catalysed by ectonucleoside triphosphate diphosphohydrolase 4: 140162860.
ADP-ribose => D-Ribose 5-phosphate. ADP-ribose + H2O <=> AMP + D-Ribose 5-phosphate (R01054, EC 3.6.1.13, 3.6.1.53). Catalysed by manganese-dependent ADP-ribose/CDP-alcohol diphosphatase: 140151219; ADP-ribose diphosphatase / 8-oxo-dGDP phosphatase / ADP-D-ribose pyrophosphorylase: 140162693; ADP-ribose diphosphatase: 140146329.
alpha-D-Ribose 1-phosphate <=> D-Ribose 5-phosphate (R01057, EC 5.4.2.2, 5.4.2.7). Catalysed by phosphoglucomutase: 140167987; phosphoglucomutase / phosphopentomutase: 140161389.
P1,P4-Bis(5'-xanthosyl) tetraphosphate => XTP. P1,P4-Bis(5'-xanthosyl) tetraphosphate + H2O <=> XTP + Xanthosine 5'-phosphate (R02805, EC 3.6.1.17). Catalysed by bis(5'-nucleosidyl)-tetraphosphatase: 140159630.
XTP => Xanthosine 5'-phosphate. XTP + H2O <=> Xanthosine 5'-phosphate + Diphosphate (R02720, EC 3.6.1.66). Catalysed by XTP/dITP diphosphohydrolase: 140139789.
dIDP <=> dITP. ATP + dIDP <=> ADP + dITP (R03530, EC 2.7.4.6). Catalysed by nucleoside-diphosphate kinase: 140143843, 140160658, 140170113; adenylate/nucleoside-diphosphate kinase: 140156483.
dITP => 2'-Deoxyinosine 5'-phosphate. dITP + H2O <=> 2'-Deoxyinosine 5'-phosphate + Diphosphate (R03531, EC 3.6.1.66). Catalysed by XTP/dITP diphosphohydrolase: 140139789.
Sulfate => Adenylyl sulfate. ATP + Sulfate <=> Diphosphate + Adenylyl sulfate (R00529, EC 2.7.7.4). Catalysed by 3'-phosphoadenosine 5'-phosphosulfate synthase: 140171814.
Adenylyl sulfate => 3'-Phosphoadenylyl sulfate. ATP + Adenylyl sulfate <=> ADP + 3'-Phosphoadenylyl sulfate (R00509, EC 2.7.1.25). Catalysed by 3'-phosphoadenosine 5'-phosphosulfate synthase: 140171814.

Modules complete in this genome
De novo purine biosynthesis, PRPP + glutamine => IMP (M00048)
Adenine ribonucleotide biosynthesis, IMP => ADP,ATP (M00049)
Guanine ribonucleotide biosynthesis, IMP => GDP,GTP (M00050)
PRPP biosynthesis, ribose-5P => PRPP (M00005)
